IMP biosynthesis via salvage pathway in Ophiostoma piceae UAMH 11346

Class: Purine metabolism. Proteins placed by automatic annotation (unreviewed entries).

Other members. Genes: F503_02975 (S3C305)
